# Protein biosynthesis > ribosome biogenesis > rRNA biosynthesis > rRNA transcription > rDNA chromatin transcription factor (NCL)

Organism: Oryza sativa ssp. indica
Source: MapMan bin assignment (PLAZA 5.0)

Genes assigned to this bin (2):
- OsR498G0815351000.01
- OsR498G0409296700.01

Identifier: 17.1.1.1.1
Parent bin: Protein biosynthesis > ribosome biogenesis > rRNA biosynthesis > rRNA transcription
